Organism: Myotis myotis. Proteins placed by automatic annotation (unreviewed entries).

Sub-pathway: 5,6,7,8-tetrahydrofolate from 7,8-dihydrofolate
Step 1 of 1: dihydrofolate reductase (EC 1.5.1.3). Genes: mMyoMyo1_003852 (A0A7J7S139), mMyoMyo1_003853 (A0A7J7XYB5)
  (6S)-5,6,7,8-tetrahydrofolate + NADP(+) = 7,8-dihydrofolate + NADPH + H(+) [RHEA:15009]

Pathway: tetrahydrofolate biosynthesis (cofactor biosynthesis) in Myotis myotis.
